Organism: Oryza alta
Source: MapMan bin assignment (PLAZA 5.0)

Genes assigned to this bin (2):
- GWHGAZTO023705
- GWHGAZTO073896

MapMan bin: Nucleotide metabolism > purines > ribonucleotide (RN) anabolism > adenylosuccinate lyase
Identifier: 6.1.1.8
Parent bin: Nucleotide metabolism > purines > ribonucleotide (RN) anabolism
